NAD(+) biosynthesis in Streptococcus australis ATCC 700641

Class: Cofactor biosynthesis. Proteins placed by automatic annotation (unreviewed entries).

Sub-pathway: nicotinate D-ribonucleotide from nicotinate
Step 1 of 1: nicotinate phosphoribosyltransferase (EC 6.3.4.21). Genes: pncB (HMPREF9421_1973, E7SD37)
  5-phospho-alpha-D-ribose 1-diphosphate + nicotinate + ATP + H2O = nicotinate beta-D-ribonucleotide + ADP + phosphate + diphosphate [RHEA:36163]

Sub-pathway: deamido-NAD(+) from nicotinate D-ribonucleotide
Step 1 of 1: nicotinate-nucleotide adenylyltransferase (EC 2.7.7.18). Genes: nadD (HMPREF9421_0813, E7S9S7)
  nicotinate beta-D-ribonucleotide + ATP + H(+) = deamido-NAD(+) + diphosphate [RHEA:22860]

Sub-pathway: NAD(+) from deamido-NAD(+) (ammonia route)
Step 1 of 1: NAD(+) synthase (EC 6.3.1.5). Genes: nadE (HMPREF9421_1972, E7SD36)
  deamido-NAD(+) + NH4(+) + ATP = AMP + diphosphate + NAD(+) + H(+) [RHEA:21188]
